# Cellular respiration > oxidative phosphorylation > ATP synthase complex

Organism: Oryza brachyantha
Source: MapMan bin assignment (PLAZA 5.0)

Cellular respiration > oxidative phosphorylation > ATP synthase complex > membrane MF0 subcomplex (5):
LOC102700840, LOC102712283, LOC102720604, OB03G33810, OB07G19050

Cellular respiration > oxidative phosphorylation > ATP synthase complex > peripheral MF1 subcomplex (7):
- LOC102699976 (ATP synthase subunit delta', mitochondrial)
- LOC102704480 (ATP synthase subunit gamma, mitochondrial)
- LOC102713916 (ATP synthase subunit O, mitochondrial)
- OB01G36040
- OB02G23900
- OB05G32640
- OB08G17360

Cellular respiration > oxidative phosphorylation > ATP synthase complex > assembly (3):
LOC102708547 OB0073G10010 OB05G14760

Identifier: 2.4.6
Parent bin: Cellular respiration > oxidative phosphorylation
Child terms with annotated genes: Cellular respiration > oxidative phosphorylation > ATP synthase complex > membrane MF0 subcomplex (5); Cellular respiration > oxidative phosphorylation > ATP synthase complex > peripheral MF1 subcomplex (7); Cellular respiration > oxidative phosphorylation > ATP synthase complex > assembly (3)
